Nucleotide Salvage Pathway in Oceanobacillus limi IBRC M 10780
Subsystem of EMBL GEMs Oceanobacillus limi IBRC M 10780, a genome-scale metabolic model of Oceanobacillus limi IBRC M 10780. It holds 93 reactions and 56 genes.
The model file names no subsystems; reactions are grouped by the subsystem or pathway that their identifiers have in BiGG, VMH, KEGG or MetaCyc, so a group may be only a fragment of its pathway.

1. Adenylate kinase (ADK1), EC 2.7.4.3
   AMP + ATP ⇌ 2 ADP  (cytosol)
   Genes: WP_090872392.1

2. Adenylate cyclase (ADNCYC), EC 4.6.1.1
   ATP → CAMP + Diphosphate  (cytosol)

3. 3',5'-cyclic-nucleotide phosphodiesterase (PDE1), EC 3.1.4.53
   CAMP + H2O → AMP + H+  (cytosol)
   Genes: WP_090868344.1

4. ADPribose diphosphatase (ADPRDP), EC 3.6.1.13
   ADPribose + H2O → AMP + 2 H+ + Alpha-D-Ribose 5-phosphate  (cytosol)
   Genes: WP_090865818.1 or WP_090866050.1 or WP_090867019.1 or WP_090868503.1 or WP_090868919.1

5. ATP amine hydrolysis (spontaneous) (ATPHs), EC 3.5.4.18
   ATP + H+ + H2O → ITP + Ammonium  (cytosol)
   Genes: none (spontaneous)

6. Nucleoside-triphosphatase (ITP) (NTP10), EC 3.6.1.5
   H2O + ITP → H+ + IDP + Phosphate  (cytosol)
   Genes: WP_090872918.1 or WP_090872982.1

7. Nucleoside triphosphate pyrophosphorylase (itp) (NTPP9), EC 3.6.1.8
   H2O + ITP → H+ + IMP + Diphosphate  (cytosol)
   Genes: WP_090870374.1 or WP_090872753.1

8. Cytidylate kinase (CMP) (CYTK1), EC 2.7.4.25
   ATP + CMP ⇌ ADP + CDP  (cytosol)
   Genes: WP_090867203.1

9. Nucleoside-diphosphate kinase (ATP:CDP) (NDPK3), EC 2.7.4.6
   ATP + CDP ⇌ ADP + CTP  (cytosol)
   Genes: WP_090866899.1

10. Nucleoside-triphosphatase (CTP) (NTP5), EC 3.6.1.5
   CTP + H2O → CDP + H+ + Phosphate  (cytosol)
   Genes: WP_090872918.1

11. Ribonucleoside-diphosphate reductase (CDP) (RNDR3), EC 1.17.4.1
   CDP + Reduced thioredoxin → DCDP + H2O + Oxidized thioredoxin  (cytosol)
   Genes: WP_090867126.1 or WP_090867727.1 or (WP_090870808.1 and WP_090870813.1) or (WP_090870316.1 and WP_090870317.1 and WP_090870568.1)

12. Cytidylate kinase (dCMP) (CYTK2), EC 2.7.4.25
   ATP + DCMP ⇌ ADP + DCDP  (cytosol)
   Genes: WP_090867203.1

13. Nucleoside-diphosphate kinase (ATP:dCDP) (NDPK7), EC 2.7.4.6
   ATP + DCDP ⇌ ADP + DCTP  (cytosol)
   Genes: WP_090866899.1

14. Nucleoside triphosphate pyrophosphorylase (dctp) (NTPP3), EC 3.6.1.65
   DCTP + H2O → DCMP + H+ + Diphosphate  (cytosol)
   Genes: WP_090866050.1 or WP_090871175.1 or WP_090872753.1

15. 5'-nucleotidase (dCMP) (NTD3), EC 3.1.3.89
   DCMP + H2O → Deoxycytidine + Phosphate  (cytosol)
   Genes: WP_090872841.1

16. Deoxycytidine deaminase (DCYTD), EC 3.5.4.5
   Deoxycytidine + H+ + H2O → Deoxyuridine + Ammonium  (cytosol)
   Genes: WP_090866845.1

17. Deoxyuridine kinase (ATP:Deoxyuridine) (DURIK1), EC 2.7.1.21
   ATP + Deoxyuridine → ADP + DUMP + H+  (cytosol)
   Genes: WP_090871846.1

18. 5'-nucleotidase (dUMP) (NTD1), EC 3.1.3.89
   DUMP + H2O → Deoxyuridine + Phosphate  (cytosol)
   Genes: WP_090866425.1 or WP_090872841.1

19. Deoxyuridine phosphorylase (DURIPP), EC 2.4.2.4
   Deoxyuridine + Phosphate ⇌ 2-Deoxy-D-ribose 1-phosphate + Uracil  (cytosol)
   Genes: WP_090867002.1

20. Purine-nucleoside phosphorylase (Deoxyadenosine) (PUNP2), EC 2.4.2.1
   Deoxyadenosine + Phosphate ⇌ 2-Deoxy-D-ribose 1-phosphate + Adenine  (cytosol)
   Genes: WP_090867004.1 or WP_090869795.1

21. Purine-nucleoside phosphorylase (Deoxyguanosine) (PUNP4), EC 2.4.2.4
   Deoxyguanosine + Phosphate ⇌ 2-Deoxy-D-ribose 1-phosphate + Guanine  (cytosol)
   Genes: WP_090867004.1 or WP_090869795.1

22. Purine-nucleoside phosphorylase (Deoxyinosine) (PUNP6), EC 2.4.2.4
   Deoxyinosine + Phosphate ⇌ 2-Deoxy-D-ribose 1-phosphate + Hypoxanthine  (cytosol)
   Genes: WP_090867004.1 or WP_090869795.1

23. Thymidine phosphorylase (TMDPP), EC 2.4.2.4
   Phosphate + Thymidine ⇌ 2-Deoxy-D-ribose 1-phosphate + Thymine  (cytosol)
   Genes: WP_090867002.1

24. Hypoxanthine phosphoribosyltransferase (Hypoxanthine) (HXPRT), EC 2.4.2.8
   Hypoxanthine + 5-Phospho-alpha-D-ribose 1-diphosphate → IMP + Diphosphate  (cytosol)
   Genes: WP_090872737.1

25. Purine-nucleoside phosphorylase (Inosine) (PUNP5), EC 2.4.2.15
   Inosine + Phosphate ⇌ Hypoxanthine + Alpha-D-Ribose 1-phosphate  (cytosol)
   Genes: WP_090867004.1 or WP_090869795.1

26. Purine-nucleoside phosphorylase (Adenosine) (PUNP1), EC 2.4.2.1
   Adenosine + Phosphate ⇌ Adenine + Alpha-D-Ribose 1-phosphate  (cytosol)
   Genes: WP_090867004.1 or WP_090869795.1

27. Adenine deaminase (ADD), EC 3.5.4.2
   Adenine + H+ + H2O → Hypoxanthine + Ammonium  (cytosol)
   Genes: WP_090867537.1 or WP_090870269.1

28. Adenine phosphoribosyltransferase (ADPT), EC 2.4.2.8
   Adenine + 5-Phospho-alpha-D-ribose 1-diphosphate → AMP + Diphosphate  (cytosol)
   Genes: WP_090872693.1

29. Purine-nucleoside phosphorylase (Guanosine) (PUNP3), EC 2.4.2.15
   Guanosine + Phosphate ⇌ Guanine + Alpha-D-Ribose 1-phosphate  (cytosol)
   Genes: WP_090867004.1 or WP_090869795.1

30. Guanine phosphoribosyltransferase (GUAPRT), EC 2.4.2.8
   Guanine + 5-Phospho-alpha-D-ribose 1-diphosphate → GMP + Diphosphate  (cytosol)
   Genes: WP_090872693.1 or WP_090872737.1

31. Guanylate kinase (GMP:ATP) (GK1), EC 2.7.4.8
   ATP + GMP ⇌ ADP + GDP  (cytosol)
   Genes: WP_090872902.1

32. 5'-nucleotidase (GMP) (NTD9), EC 3.1.3.5
   GMP + H2O → Guanosine + Phosphate  (cytosol)
   Genes: WP_090872841.1

33. Purine-nucleoside phosphorylase (Xanthosine) (PUNP7), EC 2.4.2.1
   Phosphate + Xanthosine ⇌ Alpha-D-Ribose 1-phosphate + Xanthine  (cytosol)
   Genes: WP_090867004.1 or WP_090869795.1

34. Pyrimidine-nucleoside phosphorylase (uracil) (PYNP2r), EC 2.4.2.3
   Phosphate + Uridine ⇌ Alpha-D-Ribose 1-phosphate + Uracil  (cytosol)
   Genes: WP_090867002.1

35. Uracil phosphoribosyltransferase (UPPRT), EC 2.4.2.9
   5-Phospho-alpha-D-ribose 1-diphosphate + Uracil → Diphosphate + UMP  (cytosol)
   Genes: WP_090869662.1 or WP_090871820.1

36. 5'-nucleotidase (UMP) (NTD2), EC 3.1.3.5
   H2O + UMP → Phosphate + Uridine  (cytosol)
   Genes: WP_090866425.1 or WP_090872841.1

37. Uridine kinase  ATPUridine (URIK1), EC 2.7.1.48
   ATP + Uridine → ADP + H+ + UMP  (cytosol)
   Genes: WP_090865795.1 or WP_090871618.1

38. UMP kinase (UMPK), EC 2.7.4.4
   ATP + UMP ⇌ ADP + UDP  (cytosol)
   Genes: WP_090866568.1 or WP_090867203.1

39. Uridine kinase (GTP:Uridine) (URIK2), EC 2.7.1.48
   GTP + Uridine → GDP + H+ + UMP  (cytosol)
   Genes: WP_090865795.1 or WP_090871618.1

40. Xanthine phosphoribosyltransferase (XPPT), EC 2.4.2.8
   5-Phospho-alpha-D-ribose 1-diphosphate + Xanthine → Diphosphate + Xanthosine 5'-phosphate  (cytosol)
   Genes: WP_090872772.1

41. 5'-nucleotidase (XMP) (NTD10), EC 3.1.3.5
   H2O + Xanthosine 5'-phosphate → Phosphate + Xanthosine  (cytosol)
   Genes: WP_090872841.1

42. Xanthosine hydrolase (XTSNH), EC 3.2.2.1
   H2O + Xanthosine → D-Ribose + Xanthine  (cytosol)
   Genes: WP_090869993.1

43. Thymidylate synthase (TMDS), EC 2.1.1.45
   DUMP + 5,10-Methylenetetrahydrofolate → 7,8-Dihydrofolate + DTMP  (cytosol)
   Genes: WP_090866811.1

44. DTMP kinase (DTMPK), EC 2.7.4.9
   ATP + DTMP ⇌ ADP + DTDP  (cytosol)
   Genes: WP_090872445.1

45. Nucleoside-diphosphate kinase (ATP:dTDP) (NDPK4), EC 2.7.4.6
   ATP + DTDP ⇌ ADP + DTTP  (cytosol)
   Genes: WP_090866899.1

46. Nucleoside triphosphate pyrophosphorylase (dttp) (NTPP7), EC 3.6.1.19
   DTTP + H2O → DTMP + H+ + Diphosphate  (cytosol)
   Genes: WP_090872753.1

47. 5'-nucleotidase (dTMP) (NTD5), EC 3.1.3.89
   DTMP + H2O → Phosphate + Thymidine  (cytosol)
   Genes: WP_090866425.1 or WP_090872841.1

48. Thymidine kinase (ATP:thymidine) (TMDK1), EC 2.7.1.21
   ATP + Thymidine → ADP + DTMP + H+  (cytosol)
   Genes: WP_090871846.1

49. Uridylate kinase (dUMP) (URIDK2r), EC 2.7.4.9
   ATP + DUMP ⇌ ADP + DUDP  (cytosol)
   Genes: WP_090866568.1 or WP_090867203.1 or WP_090872445.1

50. Nucleoside-diphosphate kinase (ATP:dUDP) (NDPK6), EC 2.7.4.6
   ATP + DUDP ⇌ ADP + DUTP  (cytosol)
   Genes: WP_090866899.1

51. DUTP diphosphatase (DUTPDP), EC 3.6.1.23
   DUTP + H2O → DUMP + H+ + Diphosphate  (cytosol)
   Genes: WP_090870312.1

52. Nucleoside triphosphate pyrophosphorylase (ctp) (NTPP4), EC 3.6.1.8
   CTP + H2O → CMP + H+ + Diphosphate  (cytosol)
   Genes: WP_090866050.1 or WP_090871175.1 or WP_090872753.1

53. Ribonucleoside triphosphate reductase  CTP (RNTR3), EC 1.17.4.2
   CTP + Reduced thioredoxin → DCTP + H2O + Oxidized thioredoxin  (cytosol)
   Genes: WP_090867727.1

54. Diguanylate cyclase (DGUNC)
   2 GTP → 2 Diphosphate + Cyclic diguanosine monophosphate  (cytosol)
   Genes: WP_090867533.1 or WP_090867751.1 or WP_090868239.1 or WP_090868241.1 or WP_090868344.1 or WP_090868791.1 or WP_090872109.1

55. GTP amine hydrolysis (spontaneous) (GTPHs)
   GTP + H+ + H2O → Ammonium + XTP  (cytosol)
   Genes: none (spontaneous)

56. Nucleoside triphosphate pyrophosphorylase (xtp) (NTPP11), EC 3.6.1.66
   H2O + XTP → H+ + Diphosphate + Xanthosine 5'-phosphate  (cytosol)
   Genes: WP_090870374.1

57. Inosine hydrolase (INSH), EC 3.2.2.8
   H2O + Inosine → Hypoxanthine + D-Ribose  (cytosol)
   Genes: WP_090869993.1

58. Linear diguanylate phosphodiesterase (LDGUNPD)
   H2O + 5-Phosphoguanylyl(3->5)guanosine → 2 GMP + H+  (cytosol)

59. Nucleoside-diphosphate kinase (ATP:GDP) (NDPK1), EC 2.7.4.6
   ATP + GDP ⇌ ADP + GTP  (cytosol)
   Genes: WP_090866899.1

60. Nucleoside-diphosphate kinase (ATP:UDP) (NDPK2), EC 2.7.4.6
   ATP + UDP ⇌ ADP + UTP  (cytosol)
   Genes: WP_090866899.1

61. Nucleoside triphosphate pyrophosphorylase (utp) (NTPP8), EC 3.6.1.8
   H2O + UTP → H+ + Diphosphate + UMP  (cytosol)
   Genes: WP_090872753.1

62. Ribonucleoside triphosphate reductase  UTP (RNTR4), EC 1.17.4.2
   Reduced thioredoxin + UTP → DUTP + H2O + Oxidized thioredoxin  (cytosol)
   Genes: WP_090867727.1

63. Nicotinate-nucleotide adenylyltransferase (NNATr), EC 2.7.7.18
   ATP + H+ + Nicotinate D-ribonucleotide ⇌ Deamino-NAD+ + Diphosphate  (cytosol)
   Genes: WP_090868503.1 or WP_090871574.1

64. 5'-nucleotidase (UMP) (NTD2pp), EC 3.1.3.5
   H2O + UMP → Phosphate + Uridine  (periplasm)
   Genes: WP_090867948.1

65. 5'-nucleotidase (dCMP) (NTD3pp), EC 3.1.3.89
   DCMP + H2O → Deoxycytidine + Phosphate  (periplasm)
   Genes: WP_090867948.1

66. 5'-nucleotidase (CMP) (NTD4), EC 3.1.3.91
   CMP + H2O → Cytidine + Phosphate  (cytosol)
   Genes: WP_090872841.1

67. Cytidine deaminase (CYTD), EC 3.5.4.5
   Cytidine + H+ + H2O → Ammonium + Uridine  (cytosol)
   Genes: WP_090866845.1

68. ATP:cytidine 5'-phosphotransferase (CYTDK1), EC 2.7.1.48
   ATP + Cytidine → ADP + CMP + H+  (cytosol)
   Genes: WP_090865795.1 or WP_090871618.1

69. Cytidine kinase (GTP) (CYTDK2), EC 2.7.1.48
   Cytidine + GTP → CMP + GDP + H+  (cytosol)
   Genes: WP_090865795.1 or WP_090871618.1

70. 5'-nucleotidase (dAMP) (NTD6pp), EC 3.1.3.89
   DAMP + H2O → Deoxyadenosine + Phosphate  (periplasm)
   Genes: WP_090867948.1

71. 5'-nucleotidase (AMP) (NTD7), EC 3.1.3.5
   AMP + H2O → Adenosine + Phosphate  (cytosol)
   Genes: WP_090872841.1

72. Adenosine kinase (ADNK1), EC 2.7.1.74
   Adenosine + ATP → ADP + AMP + H+  (cytosol)
   Genes: WP_090872470.1

73. Nucleoside-triphosphatase (GTP) (NTP3), EC 3.6.5.6
   GTP + H2O → GDP + H+ + Phosphate  (cytosol)
   Genes: WP_090872918.1

74. Nucleoside triphosphate pyrophosphorylase (gtp) (NTPP2), EC 3.6.1.8
   GTP + H2O → GMP + H+ + Diphosphate  (cytosol)
   Genes: WP_090865818.1 or WP_090866052.1 or WP_090869728.1 or WP_090872753.1

75. Nucleoside triphosphate pyrophosphorylase (atp) (NTPP6), EC 3.6.1.8
   ATP + H2O → AMP + H+ + Diphosphate  (cytosol)
   Genes: WP_090872753.1

76. Nucleoside triphosphate tripolyhydrolase (NTPTP2)
   GTP + H2O → Guanosine + Inorganic triphosphate  (cytosol)
   Genes: WP_090865679.1

77. Ribonucleoside-diphosphate reductase (ADP) (RNDR1), EC 1.17.4.1
   ADP + Reduced thioredoxin → DADP + H2O + Oxidized thioredoxin  (cytosol)
   Genes: WP_090867126.1 or WP_090867727.1 or (WP_090870808.1 and WP_090870813.1) or (WP_090870316.1 and WP_090870317.1 and WP_090870568.1)

78. Deoxyadenylate kinase (DADK), EC 2.7.4.3
   ATP + DAMP ⇌ ADP + DADP  (cytosol)
   Genes: WP_090867202.1 or WP_090872392.1

79. Nucleoside-diphosphate kinase (ATP:dADP) (NDPK8), EC 2.7.4.6
   ATP + DADP ⇌ ADP + DATP  (cytosol)
   Genes: WP_090866899.1

80. DATP amine hydrolysis (spontaneous) (DATPHs)
   DATP + H+ + H2O → DITP + Ammonium  (cytosol)
   Genes: none (spontaneous)

81. Nucleoside triphosphate pyrophosphorylase (ditp) (NTPP10), EC 3.6.1.66
   DITP + H2O → DIMP + H+ + Diphosphate  (cytosol)
   Genes: WP_090870374.1 or WP_090872753.1

82. 5'-nucleotidase (dIMP) (NTD12)
   DIMP + H2O → Deoxyinosine + Phosphate  (cytosol)

83. Nucleoside triphosphate pyrophosphorylase (datp) (NTPP5), EC 3.6.1.19
   DATP + H2O → DAMP + H+ + Diphosphate  (cytosol)
   Genes: WP_090872753.1

84. 5'-nucleotidase (dAMP) (NTD6), EC 3.1.3.89
   DAMP + H2O → Deoxyadenosine + Phosphate  (cytosol)
   Genes: WP_090872841.1

85. Ribonucleoside-diphosphate reductase (GDP) (RNDR2), EC 1.17.4.1
   GDP + Reduced thioredoxin → DGDP + H2O + Oxidized thioredoxin  (cytosol)
   Genes: WP_090867126.1 or WP_090867727.1 or (WP_090870808.1 and WP_090870813.1) or (WP_090870316.1 and WP_090870317.1 and WP_090870568.1)

86. Deoxyguanylate kinase (dGMP:ATP) (DGK1), EC 2.7.4.8
   ATP + DGMP ⇌ ADP + DGDP  (cytosol)
   Genes: WP_090872902.1

87. Nucleoside-diphosphate kinase (ATP:dGDP) (NDPK5), EC 2.7.4.6
   ATP + DGDP ⇌ ADP + DGTP  (cytosol)
   Genes: WP_090866899.1

88. Nucleoside triphosphate pyrophosphorylase (dgtp) (NTPP1), EC 3.6.1.19
   DGTP + H2O → DGMP + H+ + Diphosphate  (cytosol)
   Genes: WP_090865818.1 or WP_090866052.1 or WP_090869728.1 or WP_090872753.1

89. 5'-nucleotidase (dGMP) (NTD8), EC 3.1.3.89
   DGMP + H2O → Deoxyguanosine + Phosphate  (cytosol)
   Genes: WP_090872841.1

90. Nucleoside triphosphate tripolyhydrolase (NTPTP1), EC 3.1.5.1
   DGTP + H2O → Deoxyguanosine + Inorganic triphosphate  (cytosol)
   Genes: WP_090865679.1

91. Ribonucleoside-diphosphate reductase (UDP) (RNDR4), EC 1.17.4.1
   Reduced thioredoxin + UDP → DUDP + H2O + Oxidized thioredoxin  (cytosol)
   Genes: WP_090867126.1 or WP_090867727.1 or (WP_090870808.1 and WP_090870813.1) or (WP_090870316.1 and WP_090870317.1 and WP_090870568.1)

92. Ribonucleoside triphosphate reductase  ATP (RNTR1), EC 1.17.4.2
   ATP + Reduced thioredoxin → DATP + H2O + Oxidized thioredoxin  (cytosol)
   Genes: WP_090867727.1

93. Ribonucleoside triphosphate reductase  GTP (RNTR2), EC 1.17.4.2
   GTP + Reduced thioredoxin → DGTP + H2O + Oxidized thioredoxin  (cytosol)
   Genes: WP_090867727.1